Organism: Homo sapiens
Evidence: text mining, prediction, high-throughput screens or automatic expansion of pathway diagrams; not curated as such by hand

Text-mined or predicted regulation:
- FOSB+JUN complex induces transcription of [this gene product] [ExTRI; PMID 14645224]
- FOSB+JUNB complex induces transcription of [this gene product] [ExTRI; PMID 14645224]
- FOSB+JUND complex induces transcription of [this gene product] [ExTRI; PMID 14645224]
- FOSL1+JUN complex induces transcription of [this gene product] [ExTRI; PMID 14645224]
- FOSL1+JUNB complex induces transcription of [this gene product] [ExTRI; PMID 14645224]
- FOSL1+JUND complex induces transcription of [this gene product] [ExTRI; PMID 14645224]
- FOSL2+JUN complex induces transcription of [this gene product] [ExTRI; PMID 14645224]
- FOSL2+JUNB complex induces transcription of [this gene product] [ExTRI; PMID 14645224]
- FOSL2+JUND complex induces transcription of [this gene product] [ExTRI; PMID 14645224]
- FOS+JUN complex induces transcription of [this gene product] [ExTRI; PMID 14645224]
- FOS+JUNB complex induces transcription of [this gene product] [ExTRI; PMID 14645224]
- FOS+JUND complex induces transcription of [this gene product] [ExTRI; PMID 14645224]
- JUN complex induces transcription of [this gene product] [ExTRI; PMID 14645224]
- JUNB complex induces transcription of [this gene product] [ExTRI; PMID 14645224]
- JUNB+JUND complex induces transcription of [this gene product] [ExTRI; PMID 14645224]
- JUND complex induces transcription of [this gene product] [ExTRI; PMID 14645224]
- JUN+JUNB complex induces transcription of [this gene product] [ExTRI; PMID 14645224]
- JUN+JUND complex induces transcription of [this gene product] [ExTRI; PMID 14645224]
- RBPJ (Recombining binding protein suppressor of hairless) induces transcription of [this gene product] [ExTRI; PMID 15247148]
- Transcription factors without a cited paper, each regulates transcription of [this gene product]: ARID3A, ATF1, ATF7, CEBPG, CREB3, CREM, GABPA, HMBOX1, IKZF1, IRF9, LYL1, MYB, SOX6, SRF, STAT2, STAT5B, TBP, TCF7, TGIF2, THAP1, ZEB2, ZHX1, ZNF175, ZNF207, ZNF318, ZNF589, ZNF83 [ReMap, DoRothEA confidence D]; CEBPA, CTCF, E2F4, FOS, FOXA1, FOXP1, GATA2, HNF4A, SPI1, TAL1, TFAP2C [PAZAR, DoRothEA confidence D]; E2F1 [PAZAR, ReMap, DoRothEA confidence B]; ETS1, VDR [ARACNe-GTEx, PAZAR, DoRothEA confidence D]; RAD21 [ENCODE-proximal]; RUNX1 [ARACNe-GTEx, ReMap, DoRothEA confidence C]; STAT1 [ENCODE-proximal, PAZAR, DoRothEA confidence D]; TBX21, TFDP1 [JASPAR, ReMap, DoRothEA confidence C]

Target: RAB27A
Identifier: P51159
Protein name: Ras-related protein Rab-27A